Glycerophospholipid metabolism in Bacteroides stercoris ERR2230142
Subsystem of AGORA2 Bacteroides stercoris ERR2230142, a genome-scale metabolic model of Bacteroides stercoris ERR2230142, version 2.01. It holds 127 reactions and 19 genes.

1. 1-tetradecanoyl-sn-glycerol 3-phosphate O-acyltransferase (n-C12:0), EC 2.3.1.51
   1-acyl-sn-glycerol 3-phosphate(2-) + Dodecanoyl-ACP (n-C12:0ACP) → acyl carrier protein + 1,2-didodecanoyl-sn-glycerol 3-phosphate  (cytosol)
   Genes: ERR2230142.contigs.RAST.CDS.1435

2. 2-methylbutanoyl-CoA[acyl-carrier-protein] transferase, EC 2.3.1.180
   2-methylbutanoyl-CoA(4-) + acyl carrier protein ⇌ 2-methylbutanoyl-ACP,2-methylbutyryl-ACP + CoA  (cytosol)
   Genes: ERR2230142.contigs.RAST.CDS.1322

3. 14-methyl-hexa-decanoyl-ACP[acyl-carrier-protein] transferase, EC 2.3.1.180
   14-methyl-hexa-decanoyl-ACP + CoA ⇌ acyl carrier protein + fa12coa,Anteiso-C17:0 CoA Anteisoheptadecanoyl-CoA  (cytosol)
   Genes: ERR2230142.contigs.RAST.CDS.1322

4. 12-methyl-tetra-decanoyl-ACP[acyl-carrier-protein] transferase, EC 2.3.1.180
   12-methyl-tetra-decanoyl-ACP + CoA ⇌ acyl carrier protein + fa4coa,Anteiso-C15:0 CoA Anteisopentadecanoyl-CoA  (cytosol)
   Genes: ERR2230142.contigs.RAST.CDS.1322

5. 2-methylpropionyl-CoA[acyl-carrier-protein] transferase, EC 2.3.1.180
   acyl carrier protein + isobutyryl-CoA(4-) ⇌ 2-methylpropionyl-ACP,isobutyryl-ACP + CoA  (cytosol)
   Genes: ERR2230142.contigs.RAST.CDS.1322

6. 14-methyl-pentadecanoyl-ACP[acyl-carrier-protein] transferase, EC 2.3.1.180
   14-methyl-pentadecanoyl-ACP + CoA ⇌ acyl carrier protein + fa6coa,Iso-C16:0 CoA Isohexadecanoyl-CoA  (cytosol)
   Genes: ERR2230142.contigs.RAST.CDS.1322

7. 15-methyl-hexa-decanoyl-ACP[acyl-carrier-protein] transferase, EC 2.3.1.180
   15-methyl-hexa-decanoyl-ACP + CoA ⇌ acyl carrier protein + fa11coa, Iso-C17:0 CoA Isoheptadecanoyl-CoA  (cytosol)
   Genes: ERR2230142.contigs.RAST.CDS.1322

8. 13-methyl-tetra-decanoyl-ACP[acyl-carrier-protein] transferase, EC 2.3.1.180
   13-methyl-tetra-decanoyl-ACP + CoA ⇌ acyl carrier protein + fa3coa,Iso-C15:0 CoA Isopentadecanoyl-CoA  (cytosol)
   Genes: ERR2230142.contigs.RAST.CDS.1322

9. 12-methyl-tridecanoyl-ACP[acyl-carrier-protein] transferase, EC 2.3.1.180
   12-methyl-tridecanoyl-ACP + CoA ⇌ acyl carrier protein + fa1coa,Iso-C14:0 CoA Isotetradecanoyl-CoA  (cytosol)
   Genes: ERR2230142.contigs.RAST.CDS.1322

10. 3-methylbutanoyl-CoA[acyl-carrier-protein] transferase, EC 2.3.1.180
   acyl carrier protein + Isovaleryl-CoA ⇌ 3-methylbutanoyl-ACP,isovaleryl-ACP + CoA  (cytosol)
   Genes: ERR2230142.contigs.RAST.CDS.1322

11. hexadecanoyl-ACP[acyl-carrier-protein] transferase, EC 2.3.1.180
   CoA + Palmitoyl-ACP (n-C16:0ACP) ⇌ acyl carrier protein + Palmitoyl-CoA (n-C16:0CoA)  (cytosol)
   Genes: ERR2230142.contigs.RAST.CDS.1322

12. stearyl-ACP[acyl-carrier-protein] transferase, EC 2.3.1.180
   CoA + Octadecanoyl-ACP (n-C18:0ACP) ⇌ acyl carrier protein + Stearoyl-CoA (n-C18:0CoA)  (cytosol)
   Genes: ERR2230142.contigs.RAST.CDS.1322

13. tetradecanoyl-ACP[acyl-carrier-protein] transferase, EC 2.3.1.180
   CoA + Myristoyl-ACP (n-C14:0ACP) ⇌ acyl carrier protein + Tetradecanoyl-CoA (n-C14:0CoA)  (cytosol)
   Genes: ERR2230142.contigs.RAST.CDS.1322

14. myristoyl-1-acylglycerol-3-phosphate O-acyltransferase, EC 2.3.1.51
   1-tetradecanoyl-sn-glycerol 3-phosphate + Tetradecanoyl-CoA (n-C14:0CoA) → CoA + 1,2-ditetradecanoyl-sn-glycerol 3-phosphate  (cytosol)
   Genes: ERR2230142.contigs.RAST.CDS.1435

15. CDP-diacylglycerol synthetase (n-C14:0), EC 2.7.7.41
   CTP + H+ + 1,2-ditetradecanoyl-sn-glycerol 3-phosphate → CDP-1,2-ditetradecanoylglycerol + Diphosphate  (cytosol)
   Genes: ERR2230142.contigs.RAST.CDS.269

16. Phosphatidylglycerol synthase (n-C14:0), EC 2.7.8.5
   CDP-1,2-ditetradecanoylglycerol + Glycerol 3-phosphate → CMP + H+ + Phosphatidylglycerophosphate (ditetradecanoyl, n-C14:0)  (cytosol)
   Genes: ERR2230142.contigs.RAST.CDS.1411

17. phosphatidylglycerol phosphate phosphatase (n-C14:0), EC 3.1.3.27
   H2O + Phosphatidylglycerophosphate (ditetradecanoyl, n-C14:0) → Phosphatidylglycerol (ditetradecanoyl, n-C14:0) + phosphate  (cytosol)
   Genes: ERR2230142.contigs.RAST.CDS.1409

18. myristoyl-cardiolipin synthase, EC 2.7.8.-
   2 Phosphatidylglycerol (ditetradecanoyl, n-C14:0) ⇌ cardiolipin (tetratetradecanoyl, n-C14:0) + Glycerol  (cytosol)
   Genes: ERR2230142.contigs.RAST.CDS.2870 or ERR2230142.contigs.RAST.CDS.251

19. palmitoyl-cardiolipin synthase, EC 2.7.8.-
   2 Phosphatidylglycerol (dihexadecanoyl, n-C16:0) ⇌ cardiolipin (tetrahexadecanoyl, n-C16:0) + Glycerol  (cytosol)
   Genes: ERR2230142.contigs.RAST.CDS.2870 or ERR2230142.contigs.RAST.CDS.251

20. stearoyl-cardiolipin synthase, EC 2.7.8.-
   2 Phosphatidylglycerol (dioctadecanoyl, n-C18:0) ⇌ cardiolipin (tetraoctadecanoyl, n-C18:0) + Glycerol  (cytosol)
   Genes: ERR2230142.contigs.RAST.CDS.251 or ERR2230142.contigs.RAST.CDS.2870

21. anteisopentadecanoyl-cardiolipin synthase, EC 2.7.8.-
   2 Phosphatidylglycerol (12-methyl-tetradecanoyl, anteiso-C15) ⇌ cardiolipin (12-methyl-tetradecanoyl, anteiso-C15) + Glycerol  (cytosol)
   Genes: ERR2230142.contigs.RAST.CDS.2870 or ERR2230142.contigs.RAST.CDS.251

22. anteisoheptadecanoyl-cardiolipin synthase, EC 2.7.8.-
   2 Phosphatidylglycerol (14-methyl-hexadecanoyl, anteiso-C17) ⇌ cardiolipin (14-methyl-hexadecanoyl, anteiso-C17) + Glycerol  (cytosol)
   Genes: ERR2230142.contigs.RAST.CDS.2870 or ERR2230142.contigs.RAST.CDS.251

23. isotetradecanoyl-cardiolipin synthase, EC 2.7.8.-
   2 Phosphatidylglycerol (12-methyltridecanoyl, iso-C14) ⇌ cardiolipin (12-methyl-tridecanoyl, iso-C14) + Glycerol  (cytosol)
   Genes: ERR2230142.contigs.RAST.CDS.2870 or ERR2230142.contigs.RAST.CDS.251

24. isopentadecanoyl-cardiolipin synthase, EC 2.7.8.-
   2 Phosphatidylglycerol (13-methyltetradecanoyl, iso-C15) ⇌ cardiolipin (13-methyl-tetradecanoyl, iso-C15) + Glycerol  (cytosol)
   Genes: ERR2230142.contigs.RAST.CDS.2870 or ERR2230142.contigs.RAST.CDS.251

25. isohexadecanoyl-cardiolipin synthase, EC 2.7.8.-
   2 Phosphatidylglycerol (14-methylpentadecanoyl, iso-C16) ⇌ cardiolipin (14-methyl-pentadecanoyl, iso-C16) + Glycerol  (cytosol)
   Genes: ERR2230142.contigs.RAST.CDS.251 or ERR2230142.contigs.RAST.CDS.2870

26. isoheptadecanoyl-cardiolipin synthase, EC 2.7.8.-
   2 Phosphatidylglycerol (15-methyl-hexadecanoyl, iso-C17) ⇌ cardiolipin (15-methyl-hexadecanoyl, iso-C17) + Glycerol  (cytosol)
   Genes: ERR2230142.contigs.RAST.CDS.2870 or ERR2230142.contigs.RAST.CDS.251

27. Phosphatidylserine syntase (n-C14:0), EC 2.7.8.8
   CDP-1,2-ditetradecanoylglycerol + L-serine → CMP + H+ + phosphatidylserine (ditetradecanoyl, n-C14:0)  (cytosol)
   Genes: ERR2230142.contigs.RAST.CDS.643

28. Phosphatidylserine decarboxylase (n-C14:0), EC 4.1.1.65
   H+ + phosphatidylserine (ditetradecanoyl, n-C14:0) → CO2 + phosphatidylethanolamine (ditetradecanoyl, n-C14:0)  (cytosol)
   Genes: ERR2230142.contigs.RAST.CDS.642

29. stearoyl-1-acylglycerol-3-phosphate O-acyltransferase, EC 2.3.1.51
   1-octadecanoyl-sn-glycerol 3-phosphate + Stearoyl-CoA (n-C18:0CoA) → CoA + 1,2-dioctadecanoyl-sn-glycerol 3-phosphate  (cytosol)
   Genes: ERR2230142.contigs.RAST.CDS.1435

30. CDP-diacylglycerol synthetase (n-C18:0), EC 2.7.7.41
   CTP + H+ + 1,2-dioctadecanoyl-sn-glycerol 3-phosphate → CDP-1,2-dioctadecanoylglycerol + Diphosphate  (cytosol)
   Genes: ERR2230142.contigs.RAST.CDS.269

31. Phosphatidylglycerol synthase (n-C18:0), EC 2.7.8.5
   CDP-1,2-dioctadecanoylglycerol + Glycerol 3-phosphate → CMP + H+ + Phosphatidylglycerophosphate (dioctadecanoyl, n-C18:0)  (cytosol)
   Genes: ERR2230142.contigs.RAST.CDS.1411

32. phosphatidylglycerol phosphate phosphatase (n-C18:0), EC 3.1.3.27
   H2O + Phosphatidylglycerophosphate (dioctadecanoyl, n-C18:0) → Phosphatidylglycerol (dioctadecanoyl, n-C18:0) + phosphate  (cytosol)
   Genes: ERR2230142.contigs.RAST.CDS.1409

33. Phosphatidylserine syntase (n-C18:0), EC 2.7.8.8
   CDP-1,2-dioctadecanoylglycerol + L-serine → CMP + H+ + phosphatidylserine (dioctadecanoyl, n-C18:0)  (cytosol)
   Genes: ERR2230142.contigs.RAST.CDS.643

34. Phosphatidylserine decarboxylase (n-C18:0), EC 4.1.1.65
   H+ + phosphatidylserine (dioctadecanoyl, n-C18:0) → CO2 + phosphatidylethanolamine (dioctadecanoyl, n-C18:0)  (cytosol)
   Genes: ERR2230142.contigs.RAST.CDS.642

35. palmitoyl-1-acylglycerol-3-phosphate O-acyltransferase, EC 2.3.1.51
   1-hexadecanoyl-sn-glycerol 3-phosphate + Palmitoyl-CoA (n-C16:0CoA) → CoA + 1,2-dihexadecanoyl-sn-glycerol 3-phosphate  (cytosol)
   Genes: ERR2230142.contigs.RAST.CDS.1435

36. CDP-diacylglycerol synthetase (n-C16:0), EC 2.7.7.41
   CTP + H+ + 1,2-dihexadecanoyl-sn-glycerol 3-phosphate → CDP-1,2-dihexadecanoylglycerol + Diphosphate  (cytosol)
   Genes: ERR2230142.contigs.RAST.CDS.269

37. Phosphatidylglycerol synthase (n-C16:0), EC 2.7.8.5
   CDP-1,2-dihexadecanoylglycerol + Glycerol 3-phosphate → CMP + H+ + Phosphatidylglycerophosphate (dihexadecanoyl, n-C16:0)  (cytosol)
   Genes: ERR2230142.contigs.RAST.CDS.1411

38. phosphatidylglycerol phosphate phosphatase (n-C16:0), EC 3.1.3.27
   H2O + Phosphatidylglycerophosphate (dihexadecanoyl, n-C16:0) → Phosphatidylglycerol (dihexadecanoyl, n-C16:0) + phosphate  (cytosol)
   Genes: ERR2230142.contigs.RAST.CDS.1409

39. Phosphatidylserine syntase (n-C16:0), EC 2.7.8.8
   CDP-1,2-dihexadecanoylglycerol + L-serine → CMP + H+ + phosphatidylserine (dihexadecanoyl, n-C16:0)  (cytosol)
   Genes: ERR2230142.contigs.RAST.CDS.643

40. Phosphatidylserine decarboxylase (n-C16:0), EC 4.1.1.65
   H+ + phosphatidylserine (dihexadecanoyl, n-C16:0) → CO2 + phosphatidylethanolamine (dihexadecanoyl, n-C16:0)  (cytosol)
   Genes: ERR2230142.contigs.RAST.CDS.642

41. isotetradecanoyl-1-acylglycerol-3-phosphate O-acyltransferase, EC 2.3.1.51
   1-isotetradecanoyl-sn-glycerol 3-phosphate (12-methyl-tridecanoyl, iso-C14) + fa1coa,Iso-C14:0 CoA Isotetradecanoyl-CoA → CoA + H+ + 1,2-diisotetradecanoyl-sn-glycerol 3-phosphate (12-methyl-tridecanoyl, iso-C14)  (cytosol)
   Genes: ERR2230142.contigs.RAST.CDS.1435

42. isotetradecanoyl-phosphatidate cytidylyltransferase, EC 2.7.7.41
   CTP + H+ + 1,2-diisotetradecanoyl-sn-glycerol 3-phosphate (12-methyl-tridecanoyl, iso-C14) → CDP-1,2-diisotetradecanoylglycerol (12-methyl-tridecanoyl, iso-C14) + Diphosphate  (cytosol)
   Genes: ERR2230142.contigs.RAST.CDS.269

43. isotetradecanoyl-CDPdiacylglycerolsn-glycerol-3-phosphate 3-phosphatidyltransferase, EC 2.7.8.5
   CDP-1,2-diisotetradecanoylglycerol (12-methyl-tridecanoyl, iso-C14) + Glycerol 3-phosphate → CMP + H+ + Phosphatidylglycerophosphate (12-methyltridecanoyl, iso-C14)  (cytosol)
   Genes: ERR2230142.contigs.RAST.CDS.1411

44. isotetradecanoyl-Phosphatidylglycerophosphate phosphohydrolase, EC 3.1.3.27
   H2O + Phosphatidylglycerophosphate (12-methyltridecanoyl, iso-C14) → Phosphatidylglycerol (12-methyltridecanoyl, iso-C14) + phosphate  (cytosol)
   Genes: ERR2230142.contigs.RAST.CDS.1409

45. isotetradecanoyl-CDPdiacylglycerol-serine O-phosphatidyltransferase, EC 2.7.8.8
   CDP-1,2-diisotetradecanoylglycerol (12-methyl-tridecanoyl, iso-C14) + L-serine → CMP + H+ + Phosphatidylserine (12-methyl-tridecanoyl, iso-C14)  (cytosol)
   Genes: ERR2230142.contigs.RAST.CDS.643

46. isotetradecanoyl-phosphatidylserine decarboxylase, EC 4.1.1.65
   H+ + Phosphatidylserine (12-methyl-tridecanoyl, iso-C14) → CO2 + Phosphatidylethanolamine (12-methyl-tridecanoyl, iso-C14)  (cytosol)
   Genes: ERR2230142.contigs.RAST.CDS.642

47. isopentadecanoyl-1-acylglycerol-3-phosphate O-acyltransferase, EC 2.3.1.51
   1-isopentadecanoyl-sn-glycerol 3-phosphate (13-methyl-tetradecanoyl, iso-C15) + fa3coa,Iso-C15:0 CoA Isopentadecanoyl-CoA → CoA + H+ + 1,2-diisopentadecanoyl-sn-glycerol 3-phosphate (13-methyl-tetradecanoyl, iso-C15)  (cytosol)
   Genes: ERR2230142.contigs.RAST.CDS.1435

48. isopentadecanoyl-phosphatidate cytidylyltransferase, EC 2.7.7.41
   CTP + H+ + 1,2-diisopentadecanoyl-sn-glycerol 3-phosphate (13-methyl-tetradecanoyl, iso-C15) → CDP-1,2-diisopentadecanoylglycerol (13-methyl-tetradecanoyl, iso-C15) + Diphosphate  (cytosol)
   Genes: ERR2230142.contigs.RAST.CDS.269

49. isopentadecanoyl-CDPdiacylglycerolsn-glycerol-3-phosphate 3-phosphatidyltransferase, EC 2.7.8.5
   CDP-1,2-diisopentadecanoylglycerol (13-methyl-tetradecanoyl, iso-C15) + Glycerol 3-phosphate → CMP + H+ + Phosphatidylglycerophosphate (13-methyltetradecanoyl, iso-C15)  (cytosol)
   Genes: ERR2230142.contigs.RAST.CDS.1411

50. isopentadecanoyl-Phosphatidylglycerophosphate phosphohydrolase, EC 3.1.3.27
   H2O + Phosphatidylglycerophosphate (13-methyltetradecanoyl, iso-C15) → Phosphatidylglycerol (13-methyltetradecanoyl, iso-C15) + phosphate  (cytosol)
   Genes: ERR2230142.contigs.RAST.CDS.1409

51. isopentadecanoyl-CDPdiacylglycerol-serine O-phosphatidyltransferase, EC 2.7.8.8
   CDP-1,2-diisopentadecanoylglycerol (13-methyl-tetradecanoyl, iso-C15) + L-serine → CMP + H+ + Phosphatidylserine (13-methyl-tetradecanoyl, iso-C15)  (cytosol)
   Genes: ERR2230142.contigs.RAST.CDS.643

52. isopentadecanoyl-phosphatidylserine decarboxylase, EC 4.1.1.65
   H+ + Phosphatidylserine (13-methyl-tetradecanoyl, iso-C15) → CO2 + Phosphatidylethanolamine (13-methyl-tetradecanoyl, iso-C15)  (cytosol)
   Genes: ERR2230142.contigs.RAST.CDS.642

53. isoheptadecanoyl-1-acylglycerol-3-phosphate O-acyltransferase, EC 2.3.1.51
   1-isoheptadecanoyl-sn-glycerol 3-phosphate (15-methyl-hexadecanoyl, iso-C17) + fa11coa, Iso-C17:0 CoA Isoheptadecanoyl-CoA → CoA + 1,2-diisoheptadecanoyl-sn-glycerol 3-phosphate (15-methyl-hexadecanoyl, iso-C17)  (cytosol)
   Genes: ERR2230142.contigs.RAST.CDS.1435

54. isoheptadecanoyl-phosphatidate cytidylyltransferase, EC 2.7.7.41
   CTP + H+ + 1,2-diisoheptadecanoyl-sn-glycerol 3-phosphate (15-methyl-hexadecanoyl, iso-C17) → CDP-1,2-diisoheptadecanoylglycerol (15-methyl-hexadecanoyl, iso-C17) + Diphosphate  (cytosol)
   Genes: ERR2230142.contigs.RAST.CDS.269

55. isoheptadecanoyl-CDPdiacylglycerolsn-glycerol-3-phosphate 3-phosphatidyltransferase, EC 2.7.8.5
   CDP-1,2-diisoheptadecanoylglycerol (15-methyl-hexadecanoyl, iso-C17) + Glycerol 3-phosphate → CMP + H+ + Phosphatidylglycerophosphate (15-methyl-hexadecanoyl, iso-C17)  (cytosol)
   Genes: ERR2230142.contigs.RAST.CDS.1411

56. isoheptadecanoyl-Phosphatidylglycerophosphate phosphohydrolase, EC 3.1.3.27
   H2O + Phosphatidylglycerophosphate (15-methyl-hexadecanoyl, iso-C17) → Phosphatidylglycerol (15-methyl-hexadecanoyl, iso-C17) + phosphate  (cytosol)
   Genes: ERR2230142.contigs.RAST.CDS.1409

57. isoheptadecanoyl-CDPdiacylglycerol-serine O-phosphatidyltransferase, EC 2.7.8.8
   CDP-1,2-diisoheptadecanoylglycerol (15-methyl-hexadecanoyl, iso-C17) + L-serine → CMP + H+ + Phosphatidylserine (15-methyl-hexadecanoyl, iso-C17)  (cytosol)
   Genes: ERR2230142.contigs.RAST.CDS.643

58. isoheptadecanoyl-phosphatidylserine decarboxylase, EC 4.1.1.65
   H+ + Phosphatidylserine (15-methyl-hexadecanoyl, iso-C17) → CO2 + Phosphatidylethanolamine (15-methyl-hexadecanoyl, iso-C17)  (cytosol)
   Genes: ERR2230142.contigs.RAST.CDS.642

59. isoheptadecanoyl-glycerol-3-phosphate O-acyltransferase, EC 2.3.1.15
   Glycerol 3-phosphate + fa11coa, Iso-C17:0 CoA Isoheptadecanoyl-CoA → 1-isoheptadecanoyl-sn-glycerol 3-phosphate (15-methyl-hexadecanoyl, iso-C17) + CoA  (cytosol)

60. isohexadecanoyl-1-acylglycerol-3-phosphate O-acyltransferase, EC 2.3.1.51
   1-isohexadecanoyl-sn-glycerol 3-phosphate (14-methyl-pentadecanoyl, iso-C16) + fa6coa,Iso-C16:0 CoA Isohexadecanoyl-CoA → CoA + H+ + 1,2-diisohexadecanoyl-sn-glycerol 3-phosphate (14-methyl-pentadecanoyl, iso-C16)  (cytosol)
   Genes: ERR2230142.contigs.RAST.CDS.1435

61. isohexadecanoyl-phosphatidate cytidylyltransferase, EC 2.7.7.41
   CTP + H+ + 1,2-diisohexadecanoyl-sn-glycerol 3-phosphate (14-methyl-pentadecanoyl, iso-C16) → CDP-1,2-diisohexadecanoylglycerol (14-methyl-pentadecanoyl, iso-C16) + Diphosphate  (cytosol)
   Genes: ERR2230142.contigs.RAST.CDS.269

62. isohexadecanoyl-CDPdiacylglycerolsn-glycerol-3-phosphate 3-phosphatidyltransferase, EC 2.7.8.5
   CDP-1,2-diisohexadecanoylglycerol (14-methyl-pentadecanoyl, iso-C16) + Glycerol 3-phosphate → CMP + H+ + Phosphatidylglycerophosphate (14-methylpentadecanoyl, iso-C16)  (cytosol)
   Genes: ERR2230142.contigs.RAST.CDS.1411

63. isohexadecanoyl-Phosphatidylglycerophosphate phosphohydrolase, EC 3.1.3.27
   H2O + Phosphatidylglycerophosphate (14-methylpentadecanoyl, iso-C16) → Phosphatidylglycerol (14-methylpentadecanoyl, iso-C16) + phosphate  (cytosol)
   Genes: ERR2230142.contigs.RAST.CDS.1409

64. isohexadecanoyl-CDPdiacylglycerol-serine O-phosphatidyltransferase, EC 2.7.8.8
   CDP-1,2-diisohexadecanoylglycerol (14-methyl-pentadecanoyl, iso-C16) + L-serine → CMP + H+ + Phosphatidylserine (14-methyl-pentadecanoyl, iso-C16)  (cytosol)
   Genes: ERR2230142.contigs.RAST.CDS.643

65. isohexadecanoyl-phosphatidylserine decarboxylase, EC 4.1.1.65
   H+ + Phosphatidylserine (14-methyl-pentadecanoyl, iso-C16) → CO2 + Phosphatidylethanolamine (14-methyl-pentadecanoyl, iso-C16)  (cytosol)
   Genes: ERR2230142.contigs.RAST.CDS.642

66. anteisopentadecanoyl-1-acylglycerol-3-phosphate O-acyltransferase, EC 2.3.1.51
   1-anteisopentadecanoyl-sn-glycerol 3-phosphate (12-methyl-tetradecanoyl, anteiso-C15) + fa4coa,Anteiso-C15:0 CoA Anteisopentadecanoyl-CoA → CoA + H+ + 1,2-dianteisopentadecanoyl-sn-glycerol 3-phosphate (12-methyl-tetradecanoyl, anteiso-C15)  (cytosol)
   Genes: ERR2230142.contigs.RAST.CDS.1435

67. anteisopentadecanoyl-phosphatidate cytidylyltransferase, EC 2.7.7.41
   CTP + H+ + 1,2-dianteisopentadecanoyl-sn-glycerol 3-phosphate (12-methyl-tetradecanoyl, anteiso-C15) → CDP-1,2-dianteisopentadecanoylglycerol (12-methyl-tetradecanoyl, anteiso-C15) + Diphosphate  (cytosol)
   Genes: ERR2230142.contigs.RAST.CDS.269

68. anteisopentadecanoyl-CDPdiacylglycerolsn-glycerol-3-phosphate 3-phosphatidyltransferase, EC 2.7.8.5
   CDP-1,2-dianteisopentadecanoylglycerol (12-methyl-tetradecanoyl, anteiso-C15) + Glycerol 3-phosphate → CMP + H+ + Phosphatidylglycerophosphate (12-methyl-tetradecanoyl, anteiso-C15)  (cytosol)
   Genes: ERR2230142.contigs.RAST.CDS.1411

69. anteisopentadecanoyl-Phosphatidylglycerophosphate phosphohydrolase, EC 3.1.3.27
   H2O + Phosphatidylglycerophosphate (12-methyl-tetradecanoyl, anteiso-C15) → Phosphatidylglycerol (12-methyl-tetradecanoyl, anteiso-C15) + phosphate  (cytosol)
   Genes: ERR2230142.contigs.RAST.CDS.1409

70. anteisopentadecanoyl-CDPdiacylglycerol-serine O-phosphatidyltransferase, EC 2.7.8.8
   CDP-1,2-dianteisopentadecanoylglycerol (12-methyl-tetradecanoyl, anteiso-C15) + L-serine → CMP + H+ + Phosphatidylserine (12-methyl-tetradecanoyl, anteiso-C15)  (cytosol)
   Genes: ERR2230142.contigs.RAST.CDS.643

71. anteisopentadecanoyl-phosphatidylserine decarboxylase, EC 4.1.1.65
   H+ + Phosphatidylserine (12-methyl-tetradecanoyl, anteiso-C15) → CO2 + Phosphatidylethanolamine (12-methyl-tetradecanoyl, anteiso-C15)  (cytosol)
   Genes: ERR2230142.contigs.RAST.CDS.642

72. anteisoheptadecanoyl-1-acylglycerol-3-phosphate O-acyltransferase, EC 2.3.1.51
   1-anteisoheptadecanoyl-sn-glycerol 3-phosphate (14-methyl-hexadecanoyl, anteiso-C17) + fa12coa,Anteiso-C17:0 CoA Anteisoheptadecanoyl-CoA → CoA + 1,2-dianteisoheptadecanoyl-sn-glycerol 3-phosphate (14-methyl-hexadecanoyl, anteiso-C17)  (cytosol)
   Genes: ERR2230142.contigs.RAST.CDS.1435

73. anteisoheptadecanoyl-phosphatidate cytidylyltransferase, EC 2.7.7.41
   CTP + H+ + 1,2-dianteisoheptadecanoyl-sn-glycerol 3-phosphate (14-methyl-hexadecanoyl, anteiso-C17) → CDP-1,2-dianteisoheptadecanoylglycerol (14-methyl-hexadecanoyl, anteiso-C17) + Diphosphate  (cytosol)
   Genes: ERR2230142.contigs.RAST.CDS.269

74. anteisoheptadecanoyl-CDPdiacylglycerolsn-glycerol-3-phosphate 3-phosphatidyltransferase, EC 2.7.8.5
   CDP-1,2-dianteisoheptadecanoylglycerol (14-methyl-hexadecanoyl, anteiso-C17) + Glycerol 3-phosphate → CMP + H+ + Phosphatidylglycerophosphate (14-methyl-hexadecanoyl, anteiso-C17)  (cytosol)
   Genes: ERR2230142.contigs.RAST.CDS.1411

75. anteisoheptadecanoyl-Phosphatidylglycerophosphate phosphohydrolase, EC 3.1.3.27
   H2O + Phosphatidylglycerophosphate (14-methyl-hexadecanoyl, anteiso-C17) → Phosphatidylglycerol (14-methyl-hexadecanoyl, anteiso-C17) + phosphate  (cytosol)
   Genes: ERR2230142.contigs.RAST.CDS.1409

76. anteisoheptadecanoyl-CDPdiacylglycerol-serine O-phosphatidyltransferase, EC 2.7.8.8
   CDP-1,2-dianteisoheptadecanoylglycerol (14-methyl-hexadecanoyl, anteiso-C17) + L-serine → CMP + H+ + Phosphatidylserine (14-methyl-hexadecanoyl, anteiso-C17)  (cytosol)
   Genes: ERR2230142.contigs.RAST.CDS.643

77. anteisoheptadecanoyl-phosphatidylserine decarboxylase, EC 4.1.1.65
   H+ + Phosphatidylserine (14-methyl-hexadecanoyl, anteiso-C17) → CO2 + Phosphatidylethanolamine (14-methyl-hexadecanoyl, anteiso-C17)  (cytosol)
   Genes: ERR2230142.contigs.RAST.CDS.642

78. anteisoheptadecanoyl-glycerol-3-phosphate O-acyltransferase, EC 2.3.1.15
   fa12coa,Anteiso-C17:0 CoA Anteisoheptadecanoyl-CoA + Glycerol 3-phosphate → 1-anteisoheptadecanoyl-sn-glycerol 3-phosphate (14-methyl-hexadecanoyl, anteiso-C17) + CoA  (cytosol)

79. CDP-diacylglycerol synthetase (n-C12:0), EC 2.7.7.41
   CTP + H+ + 1,2-didodecanoyl-sn-glycerol 3-phosphate → CDP-1,2-didodecanoylglycerol + Diphosphate  (cytosol)
   Genes: ERR2230142.contigs.RAST.CDS.269

80. Phosphatidylglycerol synthase (n-C12:0), EC 2.7.8.5
   CDP-1,2-didodecanoylglycerol + Glycerol 3-phosphate → CMP + H+ + Phosphatidylglycerophosphate (didodecanoyl, n-C12:0)  (cytosol)
   Genes: ERR2230142.contigs.RAST.CDS.1411

81. phosphatidylglycerol phosphate phosphatase (n-C14:0), EC 3.1.3.27
   H2O + Phosphatidylglycerophosphate (didodecanoyl, n-C12:0) → Phosphatidylglycerol (didodecanoyl, n-C12:0) + phosphate  (cytosol)
   Genes: ERR2230142.contigs.RAST.CDS.1409

82. Phosphatidylserine syntase (n-C12:0), EC 2.7.8.8
   CDP-1,2-didodecanoylglycerol + L-serine → CMP + H+ + phosphatidylserine (didodecanoyl, n-C12:0)  (cytosol)
   Genes: ERR2230142.contigs.RAST.CDS.643

83. Phosphatidylserine decarboxylase (n-C12:0), EC 4.1.1.65
   H+ + phosphatidylserine (didodecanoyl, n-C12:0) → CO2 + phosphatidylethanolamine (didodecanoyl, n-C12:0)  (cytosol)
   Genes: ERR2230142.contigs.RAST.CDS.642

84. 1-tetradecanoyl-sn-glycerol 3-phosphate O-acyltransferase (n-C14:0), EC 2.3.1.51
   1-tetradecanoyl-sn-glycerol 3-phosphate + Myristoyl-ACP (n-C14:0ACP) → acyl carrier protein + 1,2-ditetradecanoyl-sn-glycerol 3-phosphate  (cytosol)
   Genes: ERR2230142.contigs.RAST.CDS.1435

85. 1-tetradec-7-enoyl-sn-glycerol 3-phosphate O-acyltransferase (n-C14:1), EC 2.3.1.51
   1-tetradec-7-enoyl-sn-glycerol 3-phosphate + cis-tetradec-7-enoyl-[acyl-carrier protein] (n-C14:1) → acyl carrier protein + 1,2-ditetradec-7-enoyl-sn-glycerol 3-phosphate  (cytosol)
   Genes: ERR2230142.contigs.RAST.CDS.1435

86. CDP-diacylglycerol synthetase (n-C14:1), EC 2.7.7.41
   CTP + H+ + 1,2-ditetradec-7-enoyl-sn-glycerol 3-phosphate → CDP-1,2-ditetradec-7-enoylglycerol + Diphosphate  (cytosol)
   Genes: ERR2230142.contigs.RAST.CDS.269

87. Phosphatidylglycerol synthase (n-C14:1), EC 2.7.8.5
   CDP-1,2-ditetradec-7-enoylglycerol + Glycerol 3-phosphate → CMP + H+ + Phosphatidylglycerophosphate (ditetradec-7-enoyl, n-C14:1)  (cytosol)
   Genes: ERR2230142.contigs.RAST.CDS.1411

88. phosphatidylglycerol phosphate phosphatase (n-C14:1), EC 3.1.3.27
   H2O + Phosphatidylglycerophosphate (ditetradec-7-enoyl, n-C14:1) → Phosphatidylglycerol (ditetradec-7-enoyl, n-C14:1) + phosphate  (cytosol)
   Genes: ERR2230142.contigs.RAST.CDS.1409

89. Phosphatidylserine syntase (n-C14:1), EC 2.7.8.8
   CDP-1,2-ditetradec-7-enoylglycerol + L-serine → CMP + H+ + phosphatidylserine (ditetradec-7-enoyl, n-C14:1)  (cytosol)
   Genes: ERR2230142.contigs.RAST.CDS.643

90. Phosphatidylserine decarboxylase (n-C14:1), EC 4.1.1.65
   H+ + phosphatidylserine (ditetradec-7-enoyl, n-C14:1) → CO2 + phosphatidylethanolamine (ditetradec-7-enoyl, n-C14:1)  (cytosol)
   Genes: ERR2230142.contigs.RAST.CDS.642

91. 1-hexadecanoyl-sn-glycerol 3-phosphate O-acyltransferase (n-C16:0), EC 2.3.1.51
   1-hexadecanoyl-sn-glycerol 3-phosphate + Palmitoyl-ACP (n-C16:0ACP) → acyl carrier protein + 1,2-dihexadecanoyl-sn-glycerol 3-phosphate  (cytosol)
   Genes: ERR2230142.contigs.RAST.CDS.1435

92. 1-hexadec-7-enoyl-sn-glycerol 3-phosphate O-acyltransferase (n-C16:1), EC 2.3.1.51
   1-hexadec-9-enoyl-sn-glycerol 3-phosphate + cis-hexadec-9-enoyl-[acyl-carrier protein] (n-C16:1) → acyl carrier protein + 1,2-dihexadec-9-enoyl-sn-glycerol 3-phosphate  (cytosol)
   Genes: ERR2230142.contigs.RAST.CDS.1435

93. CDP-diacylglycerol synthetase (n-C16:1), EC 2.7.7.41
   CTP + H+ + 1,2-dihexadec-9-enoyl-sn-glycerol 3-phosphate → CDP-1,2-dihexadec-9-enoylglycerol + Diphosphate  (cytosol)
   Genes: ERR2230142.contigs.RAST.CDS.269

94. Phosphatidylglycerol synthase (n-C16:1), EC 2.7.8.5
   CDP-1,2-dihexadec-9-enoylglycerol + Glycerol 3-phosphate → CMP + H+ + Phosphatidylglycerophosphate (dihexadec-9-enoyl, n-C16:1)  (cytosol)
   Genes: ERR2230142.contigs.RAST.CDS.1411

95. phosphatidylglycerol phosphate phosphatase (n-C16:1), EC 3.1.3.27
   H2O + Phosphatidylglycerophosphate (dihexadec-9-enoyl, n-C16:1) → Phosphatidylglycerol (dihexadec-9-enoyl, n-C16:1) + phosphate  (cytosol)
   Genes: ERR2230142.contigs.RAST.CDS.1409

96. Phosphatidylserine syntase (n-C16:1), EC 2.7.8.8
   CDP-1,2-dihexadec-9-enoylglycerol + L-serine → CMP + H+ + phosphatidylserine (dihexadec-9-enoyl, n-C16:1)  (cytosol)
   Genes: ERR2230142.contigs.RAST.CDS.643

97. Phosphatidylserine decarboxylase (n-C16:1), EC 4.1.1.65
   H+ + phosphatidylserine (dihexadec-9-enoyl, n-C16:1) → CO2 + phosphatidylethanolamine (dihexadec-9enoyl, n-C16:1)  (cytosol)
   Genes: ERR2230142.contigs.RAST.CDS.642

98. 1-octadecanoyl-sn-glycerol 3-phosphate O-acyltransferase (n-C18:0), EC 2.3.1.51
   1-octadecanoyl-sn-glycerol 3-phosphate + Octadecanoyl-ACP (n-C18:0ACP) → acyl carrier protein + 1,2-dioctadecanoyl-sn-glycerol 3-phosphate  (cytosol)
   Genes: ERR2230142.contigs.RAST.CDS.1435

99. 1-octadec-7-enoyl-sn-glycerol 3-phosphate O-acyltransferase (n-C18:1), EC 2.3.1.51
   1-octadec-11-enoyl-sn-glycerol 3-phosphate + cis-octadec-11-enoyl-[acyl-carrier protein] (n-C18:1) → acyl carrier protein + 1,2-dioctadec-11-enoyl-sn-glycerol 3-phosphate  (cytosol)
   Genes: ERR2230142.contigs.RAST.CDS.1435

100. CDP-diacylglycerol synthetase (n-C18:1), EC 2.7.7.41
   CTP + H+ + 1,2-dioctadec-11-enoyl-sn-glycerol 3-phosphate → CDP-1,2-dioctadec-11-enoylglycerol + Diphosphate  (cytosol)
   Genes: ERR2230142.contigs.RAST.CDS.269

101. Phosphatidylglycerol synthase (n-C18:1), EC 2.7.8.5
   CDP-1,2-dioctadec-11-enoylglycerol + Glycerol 3-phosphate → CMP + H+ + Phosphatidylglycerophosphate (dioctadec-11-enoyl, n-C18:1)  (cytosol)
   Genes: ERR2230142.contigs.RAST.CDS.1411

102. phosphatidylglycerol phosphate phosphatase (n-C18:1), EC 3.1.3.27
   H2O + Phosphatidylglycerophosphate (dioctadec-11-enoyl, n-C18:1) → Phosphatidylglycerol (dioctadec-11-enoyl, n-C18:1) + phosphate  (cytosol)
   Genes: ERR2230142.contigs.RAST.CDS.1409

103. Phosphatidylserine syntase (n-C18:1), EC 2.7.8.8
   CDP-1,2-dioctadec-11-enoylglycerol + L-serine → CMP + H+ + phosphatidylserine (dioctadec-11-enoyl, n-C18:1)  (cytosol)
   Genes: ERR2230142.contigs.RAST.CDS.643

104. Phosphatidylserine decarboxylase (n-C18:1), EC 4.1.1.65
   H+ + phosphatidylserine (dioctadec-11-enoyl, n-C18:1) → CO2 + phosphatidylethanolamine (dioctadec-11-enoyl, n-C18:1)  (cytosol)
   Genes: ERR2230142.contigs.RAST.CDS.642

105. diacylglycerol kinase (n-C12:0), EC 2.7.1.107
   1,2-Diacyl-sn-glycerol (didodecanoyl, n-C12:0) + ATP → ADP + H+ + 1,2-didodecanoyl-sn-glycerol 3-phosphate  (cytosol)
   Genes: ERR2230142.contigs.RAST.CDS.1100

106. diacylglycerol kinase (n-C14:0), EC 2.7.1.107
   1,2-Diacyl-sn-glycerol (ditetradecanoyl, n-C14:0) + ATP → ADP + H+ + 1,2-ditetradecanoyl-sn-glycerol 3-phosphate  (cytosol)
   Genes: ERR2230142.contigs.RAST.CDS.1100

107. diacylglycerol kinase (n-C14:1), EC 2.7.1.107
   1,2-Diacyl-sn-glycerol (ditetradec-7-enoyl, n-C14:1) + ATP → ADP + H+ + 1,2-ditetradec-7-enoyl-sn-glycerol 3-phosphate  (cytosol)
   Genes: ERR2230142.contigs.RAST.CDS.1100

108. diacylglycerol kinase (n-C16:0), EC 2.7.1.107
   1,2-Diacyl-sn-glycerol (dihexadecanoyl, n-C16:0) + ATP → ADP + H+ + 1,2-dihexadecanoyl-sn-glycerol 3-phosphate  (cytosol)
   Genes: ERR2230142.contigs.RAST.CDS.1100

109. diacylglycerol kinase (n-C16:1), EC 2.7.1.107
   1,2-Diacyl-sn-glycerol (dihexadec-9-enoyl, n-C16:1) + ATP → ADP + H+ + 1,2-dihexadec-9-enoyl-sn-glycerol 3-phosphate  (cytosol)
   Genes: ERR2230142.contigs.RAST.CDS.1100

110. diacylglycerol kinase (n-C18:0), EC 2.7.1.107
   1,2-Diacyl-sn-glycerol (dioctadecanoyl, n-C18:0) + ATP → ADP + H+ + 1,2-dioctadecanoyl-sn-glycerol 3-phosphate  (cytosol)
   Genes: ERR2230142.contigs.RAST.CDS.1100

111. diacylglycerol kinase (n-C18:1), EC 2.7.1.107
   1,2-Diacyl-sn-glycerol (dioctadec-11-enoyl, n-C18:1) + ATP → ADP + H+ + 1,2-dioctadec-11-enoyl-sn-glycerol 3-phosphate  (cytosol)
   Genes: ERR2230142.contigs.RAST.CDS.1100

112. Glycerophosphodiester Phosphodiesterase (Glycerophosphocholine), EC 3.1.4.2, 3.1.4.46
   sn-Glycero-3-phosphocholine + H2O → Choline + Glycerol 3-phosphate + H+  (cytosol)
   Genes: ERR2230142.contigs.RAST.CDS.1395 or ERR2230142.contigs.RAST.CDS.2171 or ERR2230142.contigs.RAST.CDS.1061

113. Glycerol-3-Phosphate Dehydrogenase (NAD), EC 1.1.1.94
   Glycerol 3-phosphate + NAD+ ⇌ Dihydroxyacetone phosphate + H+ + NADH  (cytosol)
   Genes: ERR2230142.contigs.RAST.CDS.2805

114. Alkaline Phosphatase, EC 3.1.3.1
   Dihydroxyacetone phosphate + H2O → glycerone + phosphate  (cytosol)
   Genes: ERR2230142.contigs.RAST.CDS.2191 or ERR2230142.contigs.RAST.CDS.3190 or ERR2230142.contigs.RAST.CDS.1715

115. glycerol-3-phosphate dehydrogenase (NADP), EC 1.1.1.94
   Glycerol 3-phosphate + NADP+ → Dihydroxyacetone phosphate + H+ + NADPH  (cytosol)
   Genes: ERR2230142.contigs.RAST.CDS.2805

116. glycerol-3-phosphate dehydrogenase (ubiquinone-8), EC 1.1.99.5
   Glycerol 3-phosphate + Ubiquinone-8 → Dihydroxyacetone phosphate + Ubiquinol-8  (cytosol)
   Genes: ERR2230142.contigs.RAST.CDS.2174 and ERR2230142.contigs.RAST.CDS.2175

117. glycerol-3-phosphate dehydrogenase (menaquinone-8), EC 1.1.99.5
   Glycerol 3-phosphate + Menaquinone 8 → Dihydroxyacetone phosphate + Menaquinol 8  (cytosol)
   Genes: ERR2230142.contigs.RAST.CDS.2174 and ERR2230142.contigs.RAST.CDS.2175

118. glycerol-3-phosphate dehydrogenase (demethylmenaquinone-8), EC 1.1.99.5
   2-Demethylmenaquinone 8 + Glycerol 3-phosphate → 2-Demethylmenaquinol 8 + Dihydroxyacetone phosphate  (cytosol)
   Genes: ERR2230142.contigs.RAST.CDS.2174 and ERR2230142.contigs.RAST.CDS.2175

119. glycerol 3 phosphate dehydrogenase FAD irreversible
   FAD + Glycerol 3-phosphate → Dihydroxyacetone phosphate + FADH2  (cytosol)
   Genes: ERR2230142.contigs.RAST.CDS.2174 or ERR2230142.contigs.RAST.CDS.2175

120. Glycerophosphodiester phosphodiesterase (Glycerophosphoethanolamine), EC 3.1.4.46
   sn-Glycero-3-phosphoethanolamine + H2O → Ethanolamine + Glycerol 3-phosphate + H+  (cytosol)
   Genes: ERR2230142.contigs.RAST.CDS.2171 or ERR2230142.contigs.RAST.CDS.1395 or ERR2230142.contigs.RAST.CDS.1061

121. Glycerophosphodiester phosphodiesterase (Glycerophosphoglycerol), EC 3.1.4.46
   Glycerophosphoglycerol + H2O → Glycerol 3-phosphate + Glycerol + H+  (cytosol)
   Genes: ERR2230142.contigs.RAST.CDS.1061 or ERR2230142.contigs.RAST.CDS.1395 or ERR2230142.contigs.RAST.CDS.2171

122. anteisoheptadecanoyl-Diacylglycerol kinase, EC 2.7.1.107
   1,2-Dianteisoheptadecanoyl-sn-glycerol + ATP → ADP + H+ + 1,2-dianteisoheptadecanoyl-sn-glycerol 3-phosphate (14-methyl-hexadecanoyl, anteiso-C17)  (cytosol)
   Genes: ERR2230142.contigs.RAST.CDS.1100

123. anteisopentadecanoyl-Diacylglycerol kinase, EC 2.7.1.107
   1,2-Dianteisopentadecanoyl-sn-glycerol + ATP → ADP + H+ + 1,2-dianteisopentadecanoyl-sn-glycerol 3-phosphate (12-methyl-tetradecanoyl, anteiso-C15)  (cytosol)
   Genes: ERR2230142.contigs.RAST.CDS.1100

124. isoheptadecanoyl-Diacylglycerol kinase, EC 2.7.1.107
   1,2-Diisoheptadecanoyl-sn-glycerol + ATP → ADP + H+ + 1,2-diisoheptadecanoyl-sn-glycerol 3-phosphate (15-methyl-hexadecanoyl, iso-C17)  (cytosol)
   Genes: ERR2230142.contigs.RAST.CDS.1100

125. isohexadecanoyl-Diacylglycerol kinase, EC 2.7.1.107
   1,2-Diisohexadecanoyl-sn-glycerol + ATP → ADP + H+ + 1,2-diisohexadecanoyl-sn-glycerol 3-phosphate (14-methyl-pentadecanoyl, iso-C16)  (cytosol)
   Genes: ERR2230142.contigs.RAST.CDS.1100

126. isopentadecanoyl-Diacylglycerol kinase, EC 2.7.1.107
   1,2-Diisopentadecanoyl-sn-glycerol + ATP → ADP + H+ + 1,2-diisopentadecanoyl-sn-glycerol 3-phosphate (13-methyl-tetradecanoyl, iso-C15)  (cytosol)
   Genes: ERR2230142.contigs.RAST.CDS.1100

127. isotetradecanoyl-Diacylglycerol kinase, EC 2.7.1.107
   1,2-Diisotetradecanoyl-sn-glycerol + ATP → ADP + H+ + 1,2-diisotetradecanoyl-sn-glycerol 3-phosphate (12-methyl-tridecanoyl, iso-C14)  (cytosol)
   Genes: ERR2230142.contigs.RAST.CDS.1100